ecModel (Yeast-Species-GEMs, ec_Saccharomyces_cerevisiae_GEM): Glycerophospholipid metabolism (part 8 of 11)
Organism: Saccharomyces cerevisiae S288C
1191 reactions and 42 genes.

856. MLCL (2-16:1, 3-16:0, 4-18:1):PC (1-18:1, 2-16:1) acyltransferase, mitochondrial membrane (reversible) (No1) (r_2655_REVNo1)
   cardiolipin (1-16:1, 2-16:1, 3-16:0, 4-18:1) [mitochondrial membrane] + 1-acylglycerophosphocholine (18:1) [mitochondrial membrane] + 8.2305e-06 prot_Q06510 [cytoplasm] -> monolysocardiolipin (2-16:1, 3-16:0, 4-18:1) [mitochondrial membrane] + phosphatidylcholine (1-18:1, 2-16:1) [mitochondrial membrane]
   Genes: TAZ1

857. MLCL (2-16:1, 3-16:0, 4-18:1):PC (1-16:0, 2-18:1) acyltransferase, mitochondrial membrane (No1) (r_2656No1)
   monolysocardiolipin (2-16:1, 3-16:0, 4-18:1) [mitochondrial membrane] + phosphatidylcholine (1-16:0, 2-18:1) [mitochondrial membrane] + 8.2305e-06 prot_Q06510 [cytoplasm] -> cardiolipin (1-18:1, 2-16:1, 3-16:0, 4-18:1) [mitochondrial membrane] + 1-acylglycerophosphocholine (16:0) [mitochondrial membrane]
   Genes: TAZ1

858. MLCL (2-16:1, 3-16:0, 4-18:1):PC (1-16:1, 2-18:1) acyltransferase, mitochondrial membrane (reversible) (No1) (r_2657_REVNo1)
   cardiolipin (1-18:1, 2-16:1, 3-16:0, 4-18:1) [mitochondrial membrane] + 1-acylglycerophosphocholine (16:1) [mitochondrial membrane] + 8.2305e-06 prot_Q06510 [cytoplasm] -> monolysocardiolipin (2-16:1, 3-16:0, 4-18:1) [mitochondrial membrane] + phosphatidylcholine (1-16:1, 2-18:1) [mitochondrial membrane]
   Genes: TAZ1

859. MLCL (2-16:1, 3-16:0, 4-18:1):PC (1-16:1, 2-18:1) acyltransferase, mitochondrial membrane (No1) (r_2657No1)
   monolysocardiolipin (2-16:1, 3-16:0, 4-18:1) [mitochondrial membrane] + phosphatidylcholine (1-16:1, 2-18:1) [mitochondrial membrane] + 8.2305e-06 prot_Q06510 [cytoplasm] -> cardiolipin (1-18:1, 2-16:1, 3-16:0, 4-18:1) [mitochondrial membrane] + 1-acylglycerophosphocholine (16:1) [mitochondrial membrane]
   Genes: TAZ1

860. MLCL (2-16:1, 3-16:0, 4-18:1):PC (1-18:0, 2-18:1) acyltransferase, mitochondrial membrane (reversible) (No1) (r_2658_REVNo1)
   cardiolipin (1-18:1, 2-16:1, 3-16:0, 4-18:1) [mitochondrial membrane] + 1-acylglycerophosphocholine (18:0) [mitochondrial membrane] + 8.2305e-06 prot_Q06510 [cytoplasm] -> monolysocardiolipin (2-16:1, 3-16:0, 4-18:1) [mitochondrial membrane] + phosphatidylcholine (1-18:0, 2-18:1) [mitochondrial membrane]
   Genes: TAZ1

861. MLCL (2-18:1, 3-16:0, 4-16:1):PC (1-18:0, 2-18:1) acyltransferase, mitochondrial membrane (No1) (r_2674No1)
   monolysocardiolipin (2-18:1, 3-16:0, 4-16:1) [mitochondrial membrane] + phosphatidylcholine (1-18:0, 2-18:1) [mitochondrial membrane] + 8.2305e-06 prot_Q06510 [cytoplasm] -> 1-acylglycerophosphocholine (18:0) [mitochondrial membrane] + cardiolipin (1-18:1, 2-18:1, 3-16:0, 4-16:1) [mitochondrial membrane]
   Genes: TAZ1

862. MLCL (2-18:1, 3-16:0, 4-16:1):PC (1-18:0, 2-16:1) acyltransferase, mitochondrial membrane (reversible) (No1) (r_2670_REVNo1)
   cardiolipin (1-16:1, 2-18:1, 3-16:0, 4-16:1) [mitochondrial membrane] + 1-acylglycerophosphocholine (18:0) [mitochondrial membrane] + 8.2305e-06 prot_Q06510 [cytoplasm] -> monolysocardiolipin (2-18:1, 3-16:0, 4-16:1) [mitochondrial membrane] + phosphatidylcholine (1-18:0, 2-16:1) [mitochondrial membrane]
   Genes: TAZ1

863. MLCL (2-18:1, 3-16:0, 4-16:1):PC (1-16:0, 2-16:1) acyltransferase, mitochondrial membrane (No1) (r_2668No1)
   monolysocardiolipin (2-18:1, 3-16:0, 4-16:1) [mitochondrial membrane] + phosphatidylcholine (1-16:0, 2-16:1) [mitochondrial membrane] + 8.2305e-06 prot_Q06510 [cytoplasm] -> cardiolipin (1-16:1, 2-18:1, 3-16:0, 4-16:1) [mitochondrial membrane] + 1-acylglycerophosphocholine (16:0) [mitochondrial membrane]
   Genes: TAZ1

864. CL (1-16:1, 2-18:1, 3-16:0, 4-16:1) phospholipase (3-position), mitochondrial membrane (No1) (r_2617No1)
   H2O [mitochondrial membrane] + cardiolipin (1-16:1, 2-18:1, 3-16:0, 4-16:1) [mitochondrial membrane] + 1.7253e-06 prot_P53264 [cytoplasm] -> H+ [mitochondrial membrane] + palmitate [mitochondrial membrane] + monolysocardiolipin (1-16:1, 2-18:1, 4-16:1) [mitochondrial membrane]
   Genes: CLD1

865. MLCL (1-16:1, 2-18:1, 4-16:1):PC (1-16:0, 2-16:1) acyltransferase, mitochondrial membrane (No1) (r_2796No1)
   monolysocardiolipin (1-16:1, 2-18:1, 4-16:1) [mitochondrial membrane] + phosphatidylcholine (1-16:0, 2-16:1) [mitochondrial membrane] + 8.2305e-06 prot_Q06510 [cytoplasm] -> cardiolipin (1-16:1, 2-18:1, 3-16:1, 4-16:1) [mitochondrial membrane] + 1-acylglycerophosphocholine (16:0) [mitochondrial membrane]
   Genes: TAZ1

866. MLCL (2-18:1, 3-16:1, 4-16:1):PC (1-16:0, 2-16:1) acyltransferase, mitochondrial membrane (reversible) (No1) (r_2676_REVNo1)
   cardiolipin (1-16:1, 2-18:1, 3-16:1, 4-16:1) [mitochondrial membrane] + 1-acylglycerophosphocholine (16:0) [mitochondrial membrane] + 8.2305e-06 prot_Q06510 [cytoplasm] -> monolysocardiolipin (2-18:1, 3-16:1, 4-16:1) [mitochondrial membrane] + phosphatidylcholine (1-16:0, 2-16:1) [mitochondrial membrane]
   Genes: TAZ1

867. MLCL (2-18:1, 3-16:1, 4-16:1):PC (1-16:0, 2-16:1) acyltransferase, mitochondrial membrane (No1) (r_2676No1)
   monolysocardiolipin (2-18:1, 3-16:1, 4-16:1) [mitochondrial membrane] + phosphatidylcholine (1-16:0, 2-16:1) [mitochondrial membrane] + 8.2305e-06 prot_Q06510 [cytoplasm] -> cardiolipin (1-16:1, 2-18:1, 3-16:1, 4-16:1) [mitochondrial membrane] + 1-acylglycerophosphocholine (16:0) [mitochondrial membrane]
   Genes: TAZ1

868. MLCL (2-18:1, 3-16:1, 4-16:1):PC (1-16:1, 2-16:1) acyltransferase, mitochondrial membrane (reversible) (No1) (r_2677_REVNo1)
   cardiolipin (1-16:1, 2-18:1, 3-16:1, 4-16:1) [mitochondrial membrane] + 1-acylglycerophosphocholine (16:1) [mitochondrial membrane] + 8.2305e-06 prot_Q06510 [cytoplasm] -> monolysocardiolipin (2-18:1, 3-16:1, 4-16:1) [mitochondrial membrane] + phosphatidylcholine (1-16:1, 2-16:1) [mitochondrial membrane]
   Genes: TAZ1

869. MLCL (2-18:1, 3-16:1, 4-16:1):PC (1-16:1, 2-16:1) acyltransferase, mitochondrial membrane (No1) (r_2677No1)
   monolysocardiolipin (2-18:1, 3-16:1, 4-16:1) [mitochondrial membrane] + phosphatidylcholine (1-16:1, 2-16:1) [mitochondrial membrane] + 8.2305e-06 prot_Q06510 [cytoplasm] -> cardiolipin (1-16:1, 2-18:1, 3-16:1, 4-16:1) [mitochondrial membrane] + 1-acylglycerophosphocholine (16:1) [mitochondrial membrane]
   Genes: TAZ1

870. MLCL (2-18:1, 3-16:1, 4-16:1):PC (1-18:0, 2-16:1) acyltransferase, mitochondrial membrane (reversible) (No1) (r_2678_REVNo1)
   cardiolipin (1-16:1, 2-18:1, 3-16:1, 4-16:1) [mitochondrial membrane] + 1-acylglycerophosphocholine (18:0) [mitochondrial membrane] + 8.2305e-06 prot_Q06510 [cytoplasm] -> monolysocardiolipin (2-18:1, 3-16:1, 4-16:1) [mitochondrial membrane] + phosphatidylcholine (1-18:0, 2-16:1) [mitochondrial membrane]
   Genes: TAZ1

871. MLCL (2-18:1, 3-16:1, 4-16:1):PC (1-18:0, 2-16:1) acyltransferase, mitochondrial membrane (No1) (r_2678No1)
   monolysocardiolipin (2-18:1, 3-16:1, 4-16:1) [mitochondrial membrane] + phosphatidylcholine (1-18:0, 2-16:1) [mitochondrial membrane] + 8.2305e-06 prot_Q06510 [cytoplasm] -> cardiolipin (1-16:1, 2-18:1, 3-16:1, 4-16:1) [mitochondrial membrane] + 1-acylglycerophosphocholine (18:0) [mitochondrial membrane]
   Genes: TAZ1

872. MLCL (2-18:1, 3-16:1, 4-16:1):PC (1-18:1, 2-16:1) acyltransferase, mitochondrial membrane (reversible) (No1) (r_2679_REVNo1)
   cardiolipin (1-16:1, 2-18:1, 3-16:1, 4-16:1) [mitochondrial membrane] + 1-acylglycerophosphocholine (18:1) [mitochondrial membrane] + 8.2305e-06 prot_Q06510 [cytoplasm] -> monolysocardiolipin (2-18:1, 3-16:1, 4-16:1) [mitochondrial membrane] + phosphatidylcholine (1-18:1, 2-16:1) [mitochondrial membrane]
   Genes: TAZ1

873. MLCL (2-18:1, 3-16:1, 4-16:1):PC (1-18:1, 2-16:1) acyltransferase, mitochondrial membrane (No1) (r_2679No1)
   monolysocardiolipin (2-18:1, 3-16:1, 4-16:1) [mitochondrial membrane] + phosphatidylcholine (1-18:1, 2-16:1) [mitochondrial membrane] + 8.2305e-06 prot_Q06510 [cytoplasm] -> cardiolipin (1-16:1, 2-18:1, 3-16:1, 4-16:1) [mitochondrial membrane] + 1-acylglycerophosphocholine (18:1) [mitochondrial membrane]
   Genes: TAZ1

874. MLCL (1-16:1, 2-18:1, 4-16:1):PC (1-16:0, 2-16:1) acyltransferase, mitochondrial membrane (reversible) (No1) (r_2796_REVNo1)
   cardiolipin (1-16:1, 2-18:1, 3-16:1, 4-16:1) [mitochondrial membrane] + 1-acylglycerophosphocholine (16:0) [mitochondrial membrane] + 8.2305e-06 prot_Q06510 [cytoplasm] -> monolysocardiolipin (1-16:1, 2-18:1, 4-16:1) [mitochondrial membrane] + phosphatidylcholine (1-16:0, 2-16:1) [mitochondrial membrane]
   Genes: TAZ1

875. MLCL (1-16:1, 2-18:1, 4-16:1):PC (1-16:1, 2-16:1) acyltransferase, mitochondrial membrane (No1) (r_2797No1)
   monolysocardiolipin (1-16:1, 2-18:1, 4-16:1) [mitochondrial membrane] + phosphatidylcholine (1-16:1, 2-16:1) [mitochondrial membrane] + 8.2305e-06 prot_Q06510 [cytoplasm] -> cardiolipin (1-16:1, 2-18:1, 3-16:1, 4-16:1) [mitochondrial membrane] + 1-acylglycerophosphocholine (16:1) [mitochondrial membrane]
   Genes: TAZ1

876. MLCL (1-16:1, 2-18:1, 4-16:1):PC (1-16:1, 2-16:1) acyltransferase, mitochondrial membrane (reversible) (No1) (r_2797_REVNo1)
   cardiolipin (1-16:1, 2-18:1, 3-16:1, 4-16:1) [mitochondrial membrane] + 1-acylglycerophosphocholine (16:1) [mitochondrial membrane] + 8.2305e-06 prot_Q06510 [cytoplasm] -> monolysocardiolipin (1-16:1, 2-18:1, 4-16:1) [mitochondrial membrane] + phosphatidylcholine (1-16:1, 2-16:1) [mitochondrial membrane]
   Genes: TAZ1

877. MLCL (1-16:1, 2-18:1, 4-16:1):PC (1-18:0, 2-16:1) acyltransferase, mitochondrial membrane (No1) (r_2798No1)
   monolysocardiolipin (1-16:1, 2-18:1, 4-16:1) [mitochondrial membrane] + phosphatidylcholine (1-18:0, 2-16:1) [mitochondrial membrane] + 8.2305e-06 prot_Q06510 [cytoplasm] -> cardiolipin (1-16:1, 2-18:1, 3-16:1, 4-16:1) [mitochondrial membrane] + 1-acylglycerophosphocholine (18:0) [mitochondrial membrane]
   Genes: TAZ1

878. MLCL (1-16:1, 2-18:1, 4-16:1):PC (1-18:0, 2-16:1) acyltransferase, mitochondrial membrane (reversible) (No1) (r_2798_REVNo1)
   cardiolipin (1-16:1, 2-18:1, 3-16:1, 4-16:1) [mitochondrial membrane] + 1-acylglycerophosphocholine (18:0) [mitochondrial membrane] + 8.2305e-06 prot_Q06510 [cytoplasm] -> monolysocardiolipin (1-16:1, 2-18:1, 4-16:1) [mitochondrial membrane] + phosphatidylcholine (1-18:0, 2-16:1) [mitochondrial membrane]
   Genes: TAZ1

879. MLCL (1-16:1, 2-18:1, 4-16:1):PC (1-18:1, 2-16:1) acyltransferase, mitochondrial membrane (No1) (r_2799No1)
   monolysocardiolipin (1-16:1, 2-18:1, 4-16:1) [mitochondrial membrane] + phosphatidylcholine (1-18:1, 2-16:1) [mitochondrial membrane] + 8.2305e-06 prot_Q06510 [cytoplasm] -> cardiolipin (1-16:1, 2-18:1, 3-16:1, 4-16:1) [mitochondrial membrane] + 1-acylglycerophosphocholine (18:1) [mitochondrial membrane]
   Genes: TAZ1

880. MLCL (1-16:1, 2-18:1, 4-16:1):PC (1-18:1, 2-16:1) acyltransferase, mitochondrial membrane (reversible) (No1) (r_2799_REVNo1)
   cardiolipin (1-16:1, 2-18:1, 3-16:1, 4-16:1) [mitochondrial membrane] + 1-acylglycerophosphocholine (18:1) [mitochondrial membrane] + 8.2305e-06 prot_Q06510 [cytoplasm] -> monolysocardiolipin (1-16:1, 2-18:1, 4-16:1) [mitochondrial membrane] + phosphatidylcholine (1-18:1, 2-16:1) [mitochondrial membrane]
   Genes: TAZ1

881. MLCL (1-16:1, 2-18:1, 4-16:1):PC (1-16:0, 2-18:1) acyltransferase, mitochondrial membrane (No1) (r_2800No1)
   monolysocardiolipin (1-16:1, 2-18:1, 4-16:1) [mitochondrial membrane] + phosphatidylcholine (1-16:0, 2-18:1) [mitochondrial membrane] + 8.2305e-06 prot_Q06510 [cytoplasm] -> cardiolipin (1-16:1, 2-18:1, 3-18:1, 4-16:1) [mitochondrial membrane] + 1-acylglycerophosphocholine (16:0) [mitochondrial membrane]
   Genes: TAZ1

882. MLCL (2-18:1, 3-18:1, 4-16:1):PC (1-16:0, 2-16:1) acyltransferase, mitochondrial membrane (reversible) (No1) (r_2692_REVNo1)
   cardiolipin (1-16:1, 2-18:1, 3-18:1, 4-16:1) [mitochondrial membrane] + 1-acylglycerophosphocholine (16:0) [mitochondrial membrane] + 8.2305e-06 prot_Q06510 [cytoplasm] -> monolysocardiolipin (2-18:1, 3-18:1, 4-16:1) [mitochondrial membrane] + phosphatidylcholine (1-16:0, 2-16:1) [mitochondrial membrane]
   Genes: TAZ1

883. MLCL (2-18:1, 3-18:1, 4-16:1):PC (1-16:0, 2-16:1) acyltransferase, mitochondrial membrane (No1) (r_2692No1)
   monolysocardiolipin (2-18:1, 3-18:1, 4-16:1) [mitochondrial membrane] + phosphatidylcholine (1-16:0, 2-16:1) [mitochondrial membrane] + 8.2305e-06 prot_Q06510 [cytoplasm] -> cardiolipin (1-16:1, 2-18:1, 3-18:1, 4-16:1) [mitochondrial membrane] + 1-acylglycerophosphocholine (16:0) [mitochondrial membrane]
   Genes: TAZ1

884. MLCL (2-18:1, 3-18:1, 4-16:1):PC (1-16:1, 2-16:1) acyltransferase, mitochondrial membrane (reversible) (No1) (r_2693_REVNo1)
   cardiolipin (1-16:1, 2-18:1, 3-18:1, 4-16:1) [mitochondrial membrane] + 1-acylglycerophosphocholine (16:1) [mitochondrial membrane] + 8.2305e-06 prot_Q06510 [cytoplasm] -> monolysocardiolipin (2-18:1, 3-18:1, 4-16:1) [mitochondrial membrane] + phosphatidylcholine (1-16:1, 2-16:1) [mitochondrial membrane]
   Genes: TAZ1

885. MLCL (2-18:1, 3-18:1, 4-16:1):PC (1-16:1, 2-16:1) acyltransferase, mitochondrial membrane (No1) (r_2693No1)
   monolysocardiolipin (2-18:1, 3-18:1, 4-16:1) [mitochondrial membrane] + phosphatidylcholine (1-16:1, 2-16:1) [mitochondrial membrane] + 8.2305e-06 prot_Q06510 [cytoplasm] -> cardiolipin (1-16:1, 2-18:1, 3-18:1, 4-16:1) [mitochondrial membrane] + 1-acylglycerophosphocholine (16:1) [mitochondrial membrane]
   Genes: TAZ1

886. MLCL (2-18:1, 3-18:1, 4-16:1):PC (1-18:0, 2-16:1) acyltransferase, mitochondrial membrane (reversible) (No1) (r_2694_REVNo1)
   cardiolipin (1-16:1, 2-18:1, 3-18:1, 4-16:1) [mitochondrial membrane] + 1-acylglycerophosphocholine (18:0) [mitochondrial membrane] + 8.2305e-06 prot_Q06510 [cytoplasm] -> monolysocardiolipin (2-18:1, 3-18:1, 4-16:1) [mitochondrial membrane] + phosphatidylcholine (1-18:0, 2-16:1) [mitochondrial membrane]
   Genes: TAZ1

887. MLCL (2-18:1, 3-18:1, 4-16:1):PC (1-18:0, 2-16:1) acyltransferase, mitochondrial membrane (No1) (r_2694No1)
   monolysocardiolipin (2-18:1, 3-18:1, 4-16:1) [mitochondrial membrane] + phosphatidylcholine (1-18:0, 2-16:1) [mitochondrial membrane] + 8.2305e-06 prot_Q06510 [cytoplasm] -> cardiolipin (1-16:1, 2-18:1, 3-18:1, 4-16:1) [mitochondrial membrane] + 1-acylglycerophosphocholine (18:0) [mitochondrial membrane]
   Genes: TAZ1

888. MLCL (2-18:1, 3-18:1, 4-16:1):PC (1-18:1, 2-16:1) acyltransferase, mitochondrial membrane (reversible) (No1) (r_2695_REVNo1)
   cardiolipin (1-16:1, 2-18:1, 3-18:1, 4-16:1) [mitochondrial membrane] + 1-acylglycerophosphocholine (18:1) [mitochondrial membrane] + 8.2305e-06 prot_Q06510 [cytoplasm] -> monolysocardiolipin (2-18:1, 3-18:1, 4-16:1) [mitochondrial membrane] + phosphatidylcholine (1-18:1, 2-16:1) [mitochondrial membrane]
   Genes: TAZ1

889. MLCL (2-18:1, 3-18:1, 4-16:1):PC (1-18:1, 2-16:1) acyltransferase, mitochondrial membrane (No1) (r_2695No1)
   monolysocardiolipin (2-18:1, 3-18:1, 4-16:1) [mitochondrial membrane] + phosphatidylcholine (1-18:1, 2-16:1) [mitochondrial membrane] + 8.2305e-06 prot_Q06510 [cytoplasm] -> cardiolipin (1-16:1, 2-18:1, 3-18:1, 4-16:1) [mitochondrial membrane] + 1-acylglycerophosphocholine (18:1) [mitochondrial membrane]
   Genes: TAZ1

890. MLCL (1-16:1, 2-18:1, 4-16:1):PC (1-16:0, 2-18:1) acyltransferase, mitochondrial membrane (reversible) (No1) (r_2800_REVNo1)
   cardiolipin (1-16:1, 2-18:1, 3-18:1, 4-16:1) [mitochondrial membrane] + 1-acylglycerophosphocholine (16:0) [mitochondrial membrane] + 8.2305e-06 prot_Q06510 [cytoplasm] -> monolysocardiolipin (1-16:1, 2-18:1, 4-16:1) [mitochondrial membrane] + phosphatidylcholine (1-16:0, 2-18:1) [mitochondrial membrane]
   Genes: TAZ1

891. MLCL (1-16:1, 2-18:1, 4-16:1):PC (1-16:1, 2-18:1) acyltransferase, mitochondrial membrane (No1) (r_2801No1)
   monolysocardiolipin (1-16:1, 2-18:1, 4-16:1) [mitochondrial membrane] + phosphatidylcholine (1-16:1, 2-18:1) [mitochondrial membrane] + 8.2305e-06 prot_Q06510 [cytoplasm] -> cardiolipin (1-16:1, 2-18:1, 3-18:1, 4-16:1) [mitochondrial membrane] + 1-acylglycerophosphocholine (16:1) [mitochondrial membrane]
   Genes: TAZ1

892. MLCL (1-16:1, 2-18:1, 4-16:1):PC (1-16:1, 2-18:1) acyltransferase, mitochondrial membrane (reversible) (No1) (r_2801_REVNo1)
   cardiolipin (1-16:1, 2-18:1, 3-18:1, 4-16:1) [mitochondrial membrane] + 1-acylglycerophosphocholine (16:1) [mitochondrial membrane] + 8.2305e-06 prot_Q06510 [cytoplasm] -> monolysocardiolipin (1-16:1, 2-18:1, 4-16:1) [mitochondrial membrane] + phosphatidylcholine (1-16:1, 2-18:1) [mitochondrial membrane]
   Genes: TAZ1

893. MLCL (1-16:1, 2-18:1, 4-16:1):PC (1-18:0, 2-18:1) acyltransferase, mitochondrial membrane (No1) (r_2802No1)
   monolysocardiolipin (1-16:1, 2-18:1, 4-16:1) [mitochondrial membrane] + phosphatidylcholine (1-18:0, 2-18:1) [mitochondrial membrane] + 8.2305e-06 prot_Q06510 [cytoplasm] -> cardiolipin (1-16:1, 2-18:1, 3-18:1, 4-16:1) [mitochondrial membrane] + 1-acylglycerophosphocholine (18:0) [mitochondrial membrane]
   Genes: TAZ1

894. MLCL (1-16:1, 2-18:1, 4-16:1):PC (1-18:0, 2-18:1) acyltransferase, mitochondrial membrane (reversible) (No1) (r_2802_REVNo1)
   cardiolipin (1-16:1, 2-18:1, 3-18:1, 4-16:1) [mitochondrial membrane] + 1-acylglycerophosphocholine (18:0) [mitochondrial membrane] + 8.2305e-06 prot_Q06510 [cytoplasm] -> monolysocardiolipin (1-16:1, 2-18:1, 4-16:1) [mitochondrial membrane] + phosphatidylcholine (1-18:0, 2-18:1) [mitochondrial membrane]
   Genes: TAZ1

895. MLCL (1-16:1, 2-18:1, 4-16:1):PC (1-18:1, 2-18:1) acyltransferase, mitochondrial membrane (No1) (r_2803No1)
   monolysocardiolipin (1-16:1, 2-18:1, 4-16:1) [mitochondrial membrane] + phosphatidylcholine (1-18:1, 2-18:1) [mitochondrial membrane] + 8.2305e-06 prot_Q06510 [cytoplasm] -> cardiolipin (1-16:1, 2-18:1, 3-18:1, 4-16:1) [mitochondrial membrane] + 1-acylglycerophosphocholine (18:1) [mitochondrial membrane]
   Genes: TAZ1

896. MLCL (1-16:1, 2-18:1, 4-16:1):PC (1-18:1, 2-18:1) acyltransferase, mitochondrial membrane (reversible) (No1) (r_2803_REVNo1)
   cardiolipin (1-16:1, 2-18:1, 3-18:1, 4-16:1) [mitochondrial membrane] + 1-acylglycerophosphocholine (18:1) [mitochondrial membrane] + 8.2305e-06 prot_Q06510 [cytoplasm] -> monolysocardiolipin (1-16:1, 2-18:1, 4-16:1) [mitochondrial membrane] + phosphatidylcholine (1-18:1, 2-18:1) [mitochondrial membrane]
   Genes: TAZ1

897. MLCL (2-18:1, 3-16:0, 4-16:1):PC (1-18:1, 2-18:1) acyltransferase, mitochondrial membrane (No1) (r_2675No1)
   monolysocardiolipin (2-18:1, 3-16:0, 4-16:1) [mitochondrial membrane] + phosphatidylcholine (1-18:1, 2-18:1) [mitochondrial membrane] + 8.2305e-06 prot_Q06510 [cytoplasm] -> 1-acylglycerophosphocholine (18:1) [mitochondrial membrane] + cardiolipin (1-18:1, 2-18:1, 3-16:0, 4-16:1) [mitochondrial membrane]
   Genes: TAZ1

898. MLCL (2-16:1, 3-16:0, 4-16:1):PC (1-18:1, 2-18:1) acyltransferase, mitochondrial membrane (reversible) (No1) (r_2627_REVNo1)
   cardiolipin (1-18:1, 2-16:1, 3-16:0, 4-16:1) [mitochondrial membrane] + 1-acylglycerophosphocholine (18:1) [mitochondrial membrane] + 8.2305e-06 prot_Q06510 [cytoplasm] -> monolysocardiolipin (2-16:1, 3-16:0, 4-16:1) [mitochondrial membrane] + phosphatidylcholine (1-18:1, 2-18:1) [mitochondrial membrane]
   Genes: TAZ1

899. MLCL (2-18:1, 3-16:1, 4-16:1):PC (1-18:1, 2-18:1) acyltransferase, mitochondrial membrane (No1) (r_2683No1)
   monolysocardiolipin (2-18:1, 3-16:1, 4-16:1) [mitochondrial membrane] + phosphatidylcholine (1-18:1, 2-18:1) [mitochondrial membrane] + 8.2305e-06 prot_Q06510 [cytoplasm] -> 1-acylglycerophosphocholine (18:1) [mitochondrial membrane] + cardiolipin (1-18:1, 2-18:1, 3-16:1, 4-16:1) [mitochondrial membrane]
   Genes: TAZ1

900. MLCL (2-16:1, 3-16:0, 4-18:1):PC (1-18:1, 2-18:1) acyltransferase, mitochondrial membrane (reversible) (No1) (r_2659_REVNo1)
   cardiolipin (1-18:1, 2-16:1, 3-16:0, 4-18:1) [mitochondrial membrane] + 1-acylglycerophosphocholine (18:1) [mitochondrial membrane] + 8.2305e-06 prot_Q06510 [cytoplasm] -> monolysocardiolipin (2-16:1, 3-16:0, 4-18:1) [mitochondrial membrane] + phosphatidylcholine (1-18:1, 2-18:1) [mitochondrial membrane]
   Genes: TAZ1

901. MLCL (2-18:1, 3-18:0, 4-16:1):PC (1-18:1, 2-18:1) acyltransferase, mitochondrial membrane (No1) (r_2691No1)
   monolysocardiolipin (2-18:1, 3-18:0, 4-16:1) [mitochondrial membrane] + phosphatidylcholine (1-18:1, 2-18:1) [mitochondrial membrane] + 8.2305e-06 prot_Q06510 [cytoplasm] -> 1-acylglycerophosphocholine (18:1) [mitochondrial membrane] + cardiolipin (1-18:1, 2-18:1, 3-18:0, 4-16:1) [mitochondrial membrane]
   Genes: TAZ1

902. MLCL (2-18:1, 3-16:0, 4-16:1):PC (1-18:1, 2-16:1) acyltransferase, mitochondrial membrane (reversible) (No1) (r_2671_REVNo1)
   cardiolipin (1-16:1, 2-18:1, 3-16:0, 4-16:1) [mitochondrial membrane] + 1-acylglycerophosphocholine (18:1) [mitochondrial membrane] + 8.2305e-06 prot_Q06510 [cytoplasm] -> monolysocardiolipin (2-18:1, 3-16:0, 4-16:1) [mitochondrial membrane] + phosphatidylcholine (1-18:1, 2-16:1) [mitochondrial membrane]
   Genes: TAZ1

903. MLCL (2-18:1, 3-16:0, 4-16:1):PC (1-16:1, 2-16:1) acyltransferase, mitochondrial membrane (No1) (r_2669No1)
   monolysocardiolipin (2-18:1, 3-16:0, 4-16:1) [mitochondrial membrane] + phosphatidylcholine (1-16:1, 2-16:1) [mitochondrial membrane] + 8.2305e-06 prot_Q06510 [cytoplasm] -> cardiolipin (1-16:1, 2-18:1, 3-16:0, 4-16:1) [mitochondrial membrane] + 1-acylglycerophosphocholine (16:1) [mitochondrial membrane]
   Genes: TAZ1

904. MLCL (2-18:1, 3-16:0, 4-16:1):PC (1-16:0, 2-16:1) acyltransferase, mitochondrial membrane (reversible) (No1) (r_2668_REVNo1)
   cardiolipin (1-16:1, 2-18:1, 3-16:0, 4-16:1) [mitochondrial membrane] + 1-acylglycerophosphocholine (16:0) [mitochondrial membrane] + 8.2305e-06 prot_Q06510 [cytoplasm] -> monolysocardiolipin (2-18:1, 3-16:0, 4-16:1) [mitochondrial membrane] + phosphatidylcholine (1-16:0, 2-16:1) [mitochondrial membrane]
   Genes: TAZ1

905. MLCL (2-18:1, 3-16:0, 4-16:1):PC (1-18:0, 2-16:1) acyltransferase, mitochondrial membrane (No1) (r_2670No1)
   monolysocardiolipin (2-18:1, 3-16:0, 4-16:1) [mitochondrial membrane] + phosphatidylcholine (1-18:0, 2-16:1) [mitochondrial membrane] + 8.2305e-06 prot_Q06510 [cytoplasm] -> cardiolipin (1-16:1, 2-18:1, 3-16:0, 4-16:1) [mitochondrial membrane] + 1-acylglycerophosphocholine (18:0) [mitochondrial membrane]
   Genes: TAZ1

906. MLCL (2-18:1, 3-16:0, 4-16:1):PC (1-16:1, 2-16:1) acyltransferase, mitochondrial membrane (reversible) (No1) (r_2669_REVNo1)
   cardiolipin (1-16:1, 2-18:1, 3-16:0, 4-16:1) [mitochondrial membrane] + 1-acylglycerophosphocholine (16:1) [mitochondrial membrane] + 8.2305e-06 prot_Q06510 [cytoplasm] -> monolysocardiolipin (2-18:1, 3-16:0, 4-16:1) [mitochondrial membrane] + phosphatidylcholine (1-16:1, 2-16:1) [mitochondrial membrane]
   Genes: TAZ1

907. MLCL (2-18:1, 3-16:0, 4-16:1):PC (1-18:1, 2-16:1) acyltransferase, mitochondrial membrane (No1) (r_2671No1)
   monolysocardiolipin (2-18:1, 3-16:0, 4-16:1) [mitochondrial membrane] + phosphatidylcholine (1-18:1, 2-16:1) [mitochondrial membrane] + 8.2305e-06 prot_Q06510 [cytoplasm] -> cardiolipin (1-16:1, 2-18:1, 3-16:0, 4-16:1) [mitochondrial membrane] + 1-acylglycerophosphocholine (18:1) [mitochondrial membrane]
   Genes: TAZ1

908. MLCL (2-18:1, 3-16:0, 4-16:1):PC (1-18:1, 2-18:1) acyltransferase, mitochondrial membrane (reversible) (No1) (r_2675_REVNo1)
   1-acylglycerophosphocholine (18:1) [mitochondrial membrane] + cardiolipin (1-18:1, 2-18:1, 3-16:0, 4-16:1) [mitochondrial membrane] + 8.2305e-06 prot_Q06510 [cytoplasm] -> monolysocardiolipin (2-18:1, 3-16:0, 4-16:1) [mitochondrial membrane] + phosphatidylcholine (1-18:1, 2-18:1) [mitochondrial membrane]
   Genes: TAZ1

909. MLCL (2-18:1, 3-16:0, 4-16:1):PC (1-16:0, 2-18:1) acyltransferase, mitochondrial membrane (No1) (r_2672No1)
   monolysocardiolipin (2-18:1, 3-16:0, 4-16:1) [mitochondrial membrane] + phosphatidylcholine (1-16:0, 2-18:1) [mitochondrial membrane] + 8.2305e-06 prot_Q06510 [cytoplasm] -> 1-acylglycerophosphocholine (16:0) [mitochondrial membrane] + cardiolipin (1-18:1, 2-18:1, 3-16:0, 4-16:1) [mitochondrial membrane]
   Genes: TAZ1

910. MLCL (2-18:1, 3-16:0, 4-16:1):PC (1-16:0, 2-18:1) acyltransferase, mitochondrial membrane (reversible) (No1) (r_2672_REVNo1)
   1-acylglycerophosphocholine (16:0) [mitochondrial membrane] + cardiolipin (1-18:1, 2-18:1, 3-16:0, 4-16:1) [mitochondrial membrane] + 8.2305e-06 prot_Q06510 [cytoplasm] -> monolysocardiolipin (2-18:1, 3-16:0, 4-16:1) [mitochondrial membrane] + phosphatidylcholine (1-16:0, 2-18:1) [mitochondrial membrane]
   Genes: TAZ1

911. MLCL (2-18:1, 3-16:0, 4-16:1):PC (1-16:1, 2-18:1) acyltransferase, mitochondrial membrane (No1) (r_2673No1)
   monolysocardiolipin (2-18:1, 3-16:0, 4-16:1) [mitochondrial membrane] + phosphatidylcholine (1-16:1, 2-18:1) [mitochondrial membrane] + 8.2305e-06 prot_Q06510 [cytoplasm] -> 1-acylglycerophosphocholine (16:1) [mitochondrial membrane] + cardiolipin (1-18:1, 2-18:1, 3-16:0, 4-16:1) [mitochondrial membrane]
   Genes: TAZ1

912. MLCL (2-18:1, 3-16:0, 4-16:1):PC (1-16:1, 2-18:1) acyltransferase, mitochondrial membrane (reversible) (No1) (r_2673_REVNo1)
   1-acylglycerophosphocholine (16:1) [mitochondrial membrane] + cardiolipin (1-18:1, 2-18:1, 3-16:0, 4-16:1) [mitochondrial membrane] + 8.2305e-06 prot_Q06510 [cytoplasm] -> monolysocardiolipin (2-18:1, 3-16:0, 4-16:1) [mitochondrial membrane] + phosphatidylcholine (1-16:1, 2-18:1) [mitochondrial membrane]
   Genes: TAZ1

913. MLCL (2-18:1, 3-16:1, 4-16:1):PC (1-16:1, 2-18:1) acyltransferase, mitochondrial membrane (No1) (r_2681No1)
   monolysocardiolipin (2-18:1, 3-16:1, 4-16:1) [mitochondrial membrane] + phosphatidylcholine (1-16:1, 2-18:1) [mitochondrial membrane] + 8.2305e-06 prot_Q06510 [cytoplasm] -> 1-acylglycerophosphocholine (16:1) [mitochondrial membrane] + cardiolipin (1-18:1, 2-18:1, 3-16:1, 4-16:1) [mitochondrial membrane]
   Genes: TAZ1

914. MLCL (2-18:1, 3-16:1, 4-16:1):PC (1-16:1, 2-18:1) acyltransferase, mitochondrial membrane (reversible) (No1) (r_2681_REVNo1)
   1-acylglycerophosphocholine (16:1) [mitochondrial membrane] + cardiolipin (1-18:1, 2-18:1, 3-16:1, 4-16:1) [mitochondrial membrane] + 8.2305e-06 prot_Q06510 [cytoplasm] -> monolysocardiolipin (2-18:1, 3-16:1, 4-16:1) [mitochondrial membrane] + phosphatidylcholine (1-16:1, 2-18:1) [mitochondrial membrane]
   Genes: TAZ1

915. MLCL (2-18:1, 3-16:1, 4-16:1):PC (1-16:0, 2-18:1) acyltransferase, mitochondrial membrane (No1) (r_2680No1)
   monolysocardiolipin (2-18:1, 3-16:1, 4-16:1) [mitochondrial membrane] + phosphatidylcholine (1-16:0, 2-18:1) [mitochondrial membrane] + 8.2305e-06 prot_Q06510 [cytoplasm] -> 1-acylglycerophosphocholine (16:0) [mitochondrial membrane] + cardiolipin (1-18:1, 2-18:1, 3-16:1, 4-16:1) [mitochondrial membrane]
   Genes: TAZ1

916. MLCL (2-18:1, 3-16:1, 4-16:1):PC (1-16:0, 2-18:1) acyltransferase, mitochondrial membrane (reversible) (No1) (r_2680_REVNo1)
   1-acylglycerophosphocholine (16:0) [mitochondrial membrane] + cardiolipin (1-18:1, 2-18:1, 3-16:1, 4-16:1) [mitochondrial membrane] + 8.2305e-06 prot_Q06510 [cytoplasm] -> monolysocardiolipin (2-18:1, 3-16:1, 4-16:1) [mitochondrial membrane] + phosphatidylcholine (1-16:0, 2-18:1) [mitochondrial membrane]
   Genes: TAZ1

917. MLCL (2-18:1, 3-16:1, 4-16:1):PC (1-18:0, 2-18:1) acyltransferase, mitochondrial membrane (No1) (r_2682No1)
   monolysocardiolipin (2-18:1, 3-16:1, 4-16:1) [mitochondrial membrane] + phosphatidylcholine (1-18:0, 2-18:1) [mitochondrial membrane] + 8.2305e-06 prot_Q06510 [cytoplasm] -> 1-acylglycerophosphocholine (18:0) [mitochondrial membrane] + cardiolipin (1-18:1, 2-18:1, 3-16:1, 4-16:1) [mitochondrial membrane]
   Genes: TAZ1

918. MLCL (2-18:1, 3-16:0, 4-16:1):PC (1-18:0, 2-18:1) acyltransferase, mitochondrial membrane (reversible) (No1) (r_2674_REVNo1)
   1-acylglycerophosphocholine (18:0) [mitochondrial membrane] + cardiolipin (1-18:1, 2-18:1, 3-16:0, 4-16:1) [mitochondrial membrane] + 8.2305e-06 prot_Q06510 [cytoplasm] -> monolysocardiolipin (2-18:1, 3-16:0, 4-16:1) [mitochondrial membrane] + phosphatidylcholine (1-18:0, 2-18:1) [mitochondrial membrane]
   Genes: TAZ1

919. MLCL (2-18:1, 3-18:0, 4-16:1):PC (1-18:0, 2-18:1) acyltransferase, mitochondrial membrane (No1) (r_2690No1)
   monolysocardiolipin (2-18:1, 3-18:0, 4-16:1) [mitochondrial membrane] + phosphatidylcholine (1-18:0, 2-18:1) [mitochondrial membrane] + 8.2305e-06 prot_Q06510 [cytoplasm] -> 1-acylglycerophosphocholine (18:0) [mitochondrial membrane] + cardiolipin (1-18:1, 2-18:1, 3-18:0, 4-16:1) [mitochondrial membrane]
   Genes: TAZ1

920. MLCL (2-18:1, 3-16:1, 4-16:1):PC (1-18:0, 2-18:1) acyltransferase, mitochondrial membrane (reversible) (No1) (r_2682_REVNo1)
   1-acylglycerophosphocholine (18:0) [mitochondrial membrane] + cardiolipin (1-18:1, 2-18:1, 3-16:1, 4-16:1) [mitochondrial membrane] + 8.2305e-06 prot_Q06510 [cytoplasm] -> monolysocardiolipin (2-18:1, 3-16:1, 4-16:1) [mitochondrial membrane] + phosphatidylcholine (1-18:0, 2-18:1) [mitochondrial membrane]
   Genes: TAZ1

921. MLCL (2-18:1, 3-18:1, 4-16:1):PC (1-18:0, 2-18:1) acyltransferase, mitochondrial membrane (No1) (r_2698No1)
   monolysocardiolipin (2-18:1, 3-18:1, 4-16:1) [mitochondrial membrane] + phosphatidylcholine (1-18:0, 2-18:1) [mitochondrial membrane] + 8.2305e-06 prot_Q06510 [cytoplasm] -> 1-acylglycerophosphocholine (18:0) [mitochondrial membrane] + cardiolipin (1-18:1, 2-18:1, 3-18:1, 4-16:1) [mitochondrial membrane]
   Genes: TAZ1

922. MLCL (2-18:1, 3-18:0, 4-16:1):PC (1-18:0, 2-16:1) acyltransferase, mitochondrial membrane (reversible) (No1) (r_2686_REVNo1)
   cardiolipin (1-16:1, 2-18:1, 3-18:0, 4-16:1) [mitochondrial membrane] + 1-acylglycerophosphocholine (18:0) [mitochondrial membrane] + 8.2305e-06 prot_Q06510 [cytoplasm] -> monolysocardiolipin (2-18:1, 3-18:0, 4-16:1) [mitochondrial membrane] + phosphatidylcholine (1-18:0, 2-16:1) [mitochondrial membrane]
   Genes: TAZ1

923. MLCL (2-18:1, 3-18:0, 4-16:1):PC (1-16:0, 2-16:1) acyltransferase, mitochondrial membrane (No1) (r_2684No1)
   monolysocardiolipin (2-18:1, 3-18:0, 4-16:1) [mitochondrial membrane] + phosphatidylcholine (1-16:0, 2-16:1) [mitochondrial membrane] + 8.2305e-06 prot_Q06510 [cytoplasm] -> cardiolipin (1-16:1, 2-18:1, 3-18:0, 4-16:1) [mitochondrial membrane] + 1-acylglycerophosphocholine (16:0) [mitochondrial membrane]
   Genes: TAZ1

924. CL (1-16:1, 2-18:1, 3-18:0, 4-16:1) phospholipase (3-position), mitochondrial membrane (No1) (r_2618No1)
   H2O [mitochondrial membrane] + cardiolipin (1-16:1, 2-18:1, 3-18:0, 4-16:1) [mitochondrial membrane] + 1.7253e-06 prot_P53264 [cytoplasm] -> H+ [mitochondrial membrane] + stearate [mitochondrial membrane] + monolysocardiolipin (1-16:1, 2-18:1, 4-16:1) [mitochondrial membrane]
   Genes: CLD1

925. MLCL (2-18:1, 3-18:0, 4-16:1):PC (1-16:0, 2-16:1) acyltransferase, mitochondrial membrane (reversible) (No1) (r_2684_REVNo1)
   cardiolipin (1-16:1, 2-18:1, 3-18:0, 4-16:1) [mitochondrial membrane] + 1-acylglycerophosphocholine (16:0) [mitochondrial membrane] + 8.2305e-06 prot_Q06510 [cytoplasm] -> monolysocardiolipin (2-18:1, 3-18:0, 4-16:1) [mitochondrial membrane] + phosphatidylcholine (1-16:0, 2-16:1) [mitochondrial membrane]
   Genes: TAZ1

926. MLCL (2-18:1, 3-18:0, 4-16:1):PC (1-16:1, 2-16:1) acyltransferase, mitochondrial membrane (No1) (r_2685No1)
   monolysocardiolipin (2-18:1, 3-18:0, 4-16:1) [mitochondrial membrane] + phosphatidylcholine (1-16:1, 2-16:1) [mitochondrial membrane] + 8.2305e-06 prot_Q06510 [cytoplasm] -> cardiolipin (1-16:1, 2-18:1, 3-18:0, 4-16:1) [mitochondrial membrane] + 1-acylglycerophosphocholine (16:1) [mitochondrial membrane]
   Genes: TAZ1

927. MLCL (2-18:1, 3-18:0, 4-16:1):PC (1-16:1, 2-16:1) acyltransferase, mitochondrial membrane (reversible) (No1) (r_2685_REVNo1)
   cardiolipin (1-16:1, 2-18:1, 3-18:0, 4-16:1) [mitochondrial membrane] + 1-acylglycerophosphocholine (16:1) [mitochondrial membrane] + 8.2305e-06 prot_Q06510 [cytoplasm] -> monolysocardiolipin (2-18:1, 3-18:0, 4-16:1) [mitochondrial membrane] + phosphatidylcholine (1-16:1, 2-16:1) [mitochondrial membrane]
   Genes: TAZ1

928. MLCL (2-18:1, 3-18:0, 4-16:1):PC (1-18:0, 2-16:1) acyltransferase, mitochondrial membrane (No1) (r_2686No1)
   monolysocardiolipin (2-18:1, 3-18:0, 4-16:1) [mitochondrial membrane] + phosphatidylcholine (1-18:0, 2-16:1) [mitochondrial membrane] + 8.2305e-06 prot_Q06510 [cytoplasm] -> cardiolipin (1-16:1, 2-18:1, 3-18:0, 4-16:1) [mitochondrial membrane] + 1-acylglycerophosphocholine (18:0) [mitochondrial membrane]
   Genes: TAZ1

929. MLCL (2-18:1, 3-18:0, 4-16:1):PC (1-18:1, 2-16:1) acyltransferase, mitochondrial membrane (reversible) (No1) (r_2687_REVNo1)
   cardiolipin (1-16:1, 2-18:1, 3-18:0, 4-16:1) [mitochondrial membrane] + 1-acylglycerophosphocholine (18:1) [mitochondrial membrane] + 8.2305e-06 prot_Q06510 [cytoplasm] -> monolysocardiolipin (2-18:1, 3-18:0, 4-16:1) [mitochondrial membrane] + phosphatidylcholine (1-18:1, 2-16:1) [mitochondrial membrane]
   Genes: TAZ1

930. MLCL (2-18:1, 3-18:0, 4-16:1):PC (1-18:1, 2-16:1) acyltransferase, mitochondrial membrane (No1) (r_2687No1)
   monolysocardiolipin (2-18:1, 3-18:0, 4-16:1) [mitochondrial membrane] + phosphatidylcholine (1-18:1, 2-16:1) [mitochondrial membrane] + 8.2305e-06 prot_Q06510 [cytoplasm] -> cardiolipin (1-16:1, 2-18:1, 3-18:0, 4-16:1) [mitochondrial membrane] + 1-acylglycerophosphocholine (18:1) [mitochondrial membrane]
   Genes: TAZ1

931. MLCL (2-18:1, 3-16:1, 4-16:1):PC (1-18:1, 2-18:1) acyltransferase, mitochondrial membrane (reversible) (No1) (r_2683_REVNo1)
   1-acylglycerophosphocholine (18:1) [mitochondrial membrane] + cardiolipin (1-18:1, 2-18:1, 3-16:1, 4-16:1) [mitochondrial membrane] + 8.2305e-06 prot_Q06510 [cytoplasm] -> monolysocardiolipin (2-18:1, 3-16:1, 4-16:1) [mitochondrial membrane] + phosphatidylcholine (1-18:1, 2-18:1) [mitochondrial membrane]
   Genes: TAZ1

932. MLCL (2-18:1, 3-18:1, 4-16:1):PC (1-18:1, 2-18:1) acyltransferase, mitochondrial membrane (No1) (r_2699No1)
   monolysocardiolipin (2-18:1, 3-18:1, 4-16:1) [mitochondrial membrane] + phosphatidylcholine (1-18:1, 2-18:1) [mitochondrial membrane] + 8.2305e-06 prot_Q06510 [cytoplasm] -> 1-acylglycerophosphocholine (18:1) [mitochondrial membrane] + cardiolipin (1-18:1, 2-18:1, 3-18:1, 4-16:1) [mitochondrial membrane]
   Genes: TAZ1

933. MLCL (2-18:1, 3-18:0, 4-16:1):PC (1-18:1, 2-18:1) acyltransferase, mitochondrial membrane (reversible) (No1) (r_2691_REVNo1)
   1-acylglycerophosphocholine (18:1) [mitochondrial membrane] + cardiolipin (1-18:1, 2-18:1, 3-18:0, 4-16:1) [mitochondrial membrane] + 8.2305e-06 prot_Q06510 [cytoplasm] -> monolysocardiolipin (2-18:1, 3-18:0, 4-16:1) [mitochondrial membrane] + phosphatidylcholine (1-18:1, 2-18:1) [mitochondrial membrane]
   Genes: TAZ1

934. MLCL (2-18:1, 3-18:0, 4-16:1):PC (1-16:0, 2-18:1) acyltransferase, mitochondrial membrane (No1) (r_2688No1)
   monolysocardiolipin (2-18:1, 3-18:0, 4-16:1) [mitochondrial membrane] + phosphatidylcholine (1-16:0, 2-18:1) [mitochondrial membrane] + 8.2305e-06 prot_Q06510 [cytoplasm] -> 1-acylglycerophosphocholine (16:0) [mitochondrial membrane] + cardiolipin (1-18:1, 2-18:1, 3-18:0, 4-16:1) [mitochondrial membrane]
   Genes: TAZ1

935. MLCL (2-18:1, 3-18:0, 4-16:1):PC (1-16:0, 2-18:1) acyltransferase, mitochondrial membrane (reversible) (No1) (r_2688_REVNo1)
   1-acylglycerophosphocholine (16:0) [mitochondrial membrane] + cardiolipin (1-18:1, 2-18:1, 3-18:0, 4-16:1) [mitochondrial membrane] + 8.2305e-06 prot_Q06510 [cytoplasm] -> monolysocardiolipin (2-18:1, 3-18:0, 4-16:1) [mitochondrial membrane] + phosphatidylcholine (1-16:0, 2-18:1) [mitochondrial membrane]
   Genes: TAZ1

936. MLCL (2-18:1, 3-18:0, 4-16:1):PC (1-16:1, 2-18:1) acyltransferase, mitochondrial membrane (No1) (r_2689No1)
   monolysocardiolipin (2-18:1, 3-18:0, 4-16:1) [mitochondrial membrane] + phosphatidylcholine (1-16:1, 2-18:1) [mitochondrial membrane] + 8.2305e-06 prot_Q06510 [cytoplasm] -> 1-acylglycerophosphocholine (16:1) [mitochondrial membrane] + cardiolipin (1-18:1, 2-18:1, 3-18:0, 4-16:1) [mitochondrial membrane]
   Genes: TAZ1

937. MLCL (2-18:1, 3-18:0, 4-16:1):PC (1-16:1, 2-18:1) acyltransferase, mitochondrial membrane (reversible) (No1) (r_2689_REVNo1)
   1-acylglycerophosphocholine (16:1) [mitochondrial membrane] + cardiolipin (1-18:1, 2-18:1, 3-18:0, 4-16:1) [mitochondrial membrane] + 8.2305e-06 prot_Q06510 [cytoplasm] -> monolysocardiolipin (2-18:1, 3-18:0, 4-16:1) [mitochondrial membrane] + phosphatidylcholine (1-16:1, 2-18:1) [mitochondrial membrane]
   Genes: TAZ1

938. MLCL (2-18:1, 3-18:1, 4-16:1):PC (1-16:1, 2-18:1) acyltransferase, mitochondrial membrane (No1) (r_2697No1)
   monolysocardiolipin (2-18:1, 3-18:1, 4-16:1) [mitochondrial membrane] + phosphatidylcholine (1-16:1, 2-18:1) [mitochondrial membrane] + 8.2305e-06 prot_Q06510 [cytoplasm] -> 1-acylglycerophosphocholine (16:1) [mitochondrial membrane] + cardiolipin (1-18:1, 2-18:1, 3-18:1, 4-16:1) [mitochondrial membrane]
   Genes: TAZ1